CTP biosynthesis via salvage pathway in Ilumatobacter coccineus YM16-304

Class: Pyrimidine metabolism. Proteins placed by automatic annotation (unreviewed entries).

Sub-pathway: CTP from cytidine
Step 1 of 3: uridine/cytidine kinase (EC 2.7.1.48). Genes: udk (YM304_04850, A0A6C7E6A7)
  cytidine + ATP = CMP + ADP + H(+) [RHEA:24674]
  uridine + ATP = UMP + ADP + H(+) [RHEA:16825]
